Oxidative phosphorylation - Gimesia fumaroli
KEGG pathway gfm00190
Organism: Gimesia fumaroli (Prokaryotes > Bacteria > Planctomycetota > Gimesia)
Genes are placed on KEGG's reference pathway by orthology. The organism may not use every step.
Class: Metabolism > Energy metabolism

Reactions:
Succinate + Quinone => Fumarate + Hydroquinone. Quinone + Succinate <=> Hydroquinone + Fumarate (R02164, EC 1.3.5.1). Catalysed by succinate dehydrogenase flavoprotein subunit: frdA (Enr17x_13560); succinate dehydrogenase iron-sulfur subunit: frdB (Enr17x_13570); succinate dehydrogenase cytochrome b subunit: Enr17x_13550.
Ubiquinone + NADH + H+ => Ubiquinol + NAD+. Ubiquinone + NADH + H+ + 4 H+ <=> Ubiquinol + NAD+ + 4 H+ (R11945, EC 7.1.1.2). Catalysed by NADH-quinone oxidoreductase subunit K: ndhE (Enr17x_08360); NADH-quinone oxidoreductase subunit L: Enr17x_39440; NADH-quinone oxidoreductase subunit M: nuoM_2 (Enr17x_39450), nuoM_1 (Enr17x_08340).

Other genes on the map:
Enr17x_49370: NADH dehydrogenase-like protein [K03885; EC 1.6.5.9]
Enr17x_06320: NADH dehydrogenase-like protein [K03885; EC 1.6.5.9]
petB (Enr17x_25240): Cytochrome b6 [K00412]
qcrB (Enr17x_16770): Menaquinol-cytochrome c reductase cytochrome b subunit [K00412]
petC_1 (Enr17x_16780): Cytochrome b6-f complex iron-sulfur subunit [K03886; EC 7.1.1.8]
petC_2 (Enr17x_25250): Cytochrome b6-f complex iron-sulfur subunit [K03886; EC 7.1.1.8]
ctaB (Enr17x_10230): Protoheme IX farnesyltransferase [K02257; EC 2.5.1.141]
Enr17x_10210: hypothetical protein [K02300]
Enr17x_56750: hypothetical protein [K02277; EC 7.1.1.9]
ctaE_1 (Enr17x_10220): Cytochrome c oxidase subunit 3 [K02276; EC 7.1.1.9]
Enr17x_56740: hypothetical protein [K02276; EC 7.1.1.9]
ctaE_2 (Enr17x_56760): Cytochrome c oxidase subunit 3 [K02276; EC 7.1.1.9]
coxN (Enr17x_10250): Alternative cytochrome c oxidase subunit 1 [K02274; EC 7.1.1.9]
ctaD_1 (Enr17x_16810): Cytochrome c oxidase subunit 1 [K02274, K15408; EC 7.1.1.9, 7.1.1.9]
ctaD_2 (Enr17x_56770): Cytochrome c oxidase subunit 1 [K02274; EC 7.1.1.9]
coxM_1 (Enr17x_10260): Alternative cytochrome c oxidase subunit 2 [K02275; EC 7.1.1.9]
ctaC_1 (Enr17x_16820): Cytochrome c oxidase subunit 2 precursor [K02275; EC 7.1.1.9]
ctaC_2 (Enr17x_56780): Cytochrome c oxidase subunit 2 precursor [K02275; EC 7.1.1.9]
ctaA (Enr17x_10240): Heme A synthase [K02259; EC 1.17.99.9]
Enr17x_30750: hypothetical protein [K15862; EC 7.1.1.9]
ccoP2 (Enr17x_30730): Cbb3-type cytochrome c oxidase subunit CcoP2 [K00406]
cydA (Enr17x_50190): Cytochrome bd ubiquinol oxidase subunit 1 [K00425; EC 7.1.1.7]
cydB (Enr17x_50180): Cytochrome bd-I ubiquinol oxidase subunit 2 [K00426; EC 7.1.1.7]
atpA_1 (Enr17x_31730): ATP synthase subunit alpha [K02111; EC 7.1.2.2, 7.2.2.1]
atpA_2 (Enr17x_39890): ATP synthase subunit alpha [K02111; EC 7.1.2.2, 7.2.2.1]
atpD_1 (Enr17x_31750): ATP synthase subunit beta [K02112; EC 7.1.2.2, 7.2.2.1]
atpD_2 (Enr17x_39820): ATP synthase subunit beta [K02112; EC 7.1.2.2, 7.2.2.1]
atpG_1 (Enr17x_31740): ATP synthase gamma chain [K02115]
atpG_2 (Enr17x_39900): ATP synthase gamma chain [K02115]
atpH (Enr17x_31720): ATP synthase subunit delta [K02113]
atpC_1 (Enr17x_31760): ATP synthase epsilon chain, sodium ion specific [K02114]
atpC_2 (Enr17x_39830): ATP synthase epsilon chain [K02114]
atpB_1 (Enr17x_31690): ATP synthase subunit a [K02108]
atpB_2 (Enr17x_39860): ATP synthase subunit a [K02108]
atpF_1 (Enr17x_31710): ATP synthase subunit b [K02109]
atpF_2 (Enr17x_39880): ATP synthase subunit b precursor [K02109]
atpE_1 (Enr17x_31700): ATP synthase subunit c [K02110]
atpE_2 (Enr17x_39870): ATP synthase subunit c [K02110]
Enr17x_17320: Calcium-transporting ATPase 1 [K01535; EC 7.1.2.1]
ppa (Enr17x_48700): Inorganic pyrophosphatase [K01507; EC 3.6.1.1]
ppk (Enr17x_48880): Polyphosphate kinase [K00937; EC 2.7.4.1]
Enr17x_05780: Polyphosphate kinase 2 (PPK2) [K22468; EC 2.7.4.34]

Modules complete in this genome:
Cytochrome c oxidase, prokaryotes (M00155)
F-type ATPase, prokaryotes and chloroplasts (M00157)
